Nucleotide salvage pathway in Lachnospiraceae bacterium 2 1 58FAA
Subsystem of AGORA2 Lachnospiraceae bacterium 2 1 58FAA, a genome-scale metabolic model of Lachnospiraceae bacterium 2 1 58FAA, version 2.01. It holds 3 reactions and 2 genes.
Reactions are grouped by the subsystem they have in other AGORA2 strains.

1. Guanine Phosphoribosyltransferase (GUAPRT), EC 2.4.2.22, 2.4.2.7, 2.4.2.8
   Guanine + 5-Phospho-alpha-D-ribose 1-diphosphate → GMP + Diphosphate  (cytoplasm)
   Genes: HMPREF0991_RS02855
   Rhea 25427; KEGG R01229; MetaNetX MNXR100409

2. Hypoxanthine Phosphoribosyltransferase (Hypoxanthine) (HXPRT), EC 2.4.2.8
   Hypoxanthine + 5-Phospho-alpha-D-ribose 1-diphosphate → IMP + Diphosphate  (cytoplasm)
   Genes: HMPREF0991_RS02855
   Rhea 17976; KEGG R01132; MetaNetX MNXR100752

3. uracil phosphoribosyltransferase (UPPRT), EC 2.4.2.9
   5-Phospho-alpha-D-ribose 1-diphosphate + uracil → Diphosphate + UMP  (cytoplasm)
   Genes: unknown gene and HMPREF0991_RS03800
   KEGG R00966; MetaNetX MNXR105142

Genes: HMPREF0991_RS02855, HMPREF0991_RS03800